Vancomycin resistance - Entomomonas moraniae
KEGG pathway emo01502
Organism: Entomomonas moraniae (Prokaryotes > Bacteria > other Gammaproteobacteria > Entomomonas)
Genes are placed on KEGG's reference pathway by orthology. The organism may not use every step.
Class: Human Diseases > Drug resistance: antimicrobial

Genes
  DM558_09355: D-alanine--D-alanine ligase [K01921; EC 6.3.2.4]
  alr (DM558_11520): alanine racemase [K01775; EC 5.1.1.1]
  DM558_09385: UDP-N-acetylmuramoyl-tripeptide--D-alanyl-D-alanine ligase [K01929; EC 6.3.2.10]
  DM558_09380: phospho-N-acetylmuramoyl-pentapeptide-transferase [K01000; EC 2.7.8.13]
  murG (DM558_09365): undecaprenyldiphospho-muramoylpentapeptide beta-N-acetylglucosaminyltransferase [K02563; EC 2.4.1.227]
  DM558_11635: vancomycin resistance protein [K18346]
